MapMan bin: Carbohydrate metabolism > starch metabolism > degradation > maltose metabolism
Species: Petunia axillaris
Database: MapMan bin assignment (PLAZA 5.0)
Identifier: 3.2.3.5
Parent bin: Carbohydrate metabolism > starch metabolism > degradation
Child terms with annotated genes: Carbohydrate metabolism > starch metabolism > degradation > maltose metabolism > cytosolic glucanotransferase (DPE2) (2); Carbohydrate metabolism > starch metabolism > degradation > maltose metabolism > cytosolic alpha-glucan phosphorylase (2)

Carbohydrate metabolism > starch metabolism > degradation > maltose metabolism > cytosolic glucanotransferase (DPE2) (2):
Peaxi162Scf00002g04713, Peaxi162Scf01017g00016

Carbohydrate metabolism > starch metabolism > degradation > maltose metabolism > cytosolic alpha-glucan phosphorylase (2):
Peaxi162Scf00116g01620, Peaxi162Scf00926g00112
